Target: Egf
Organism: Rattus norvegicus (translated from human by orthology)
Evidence: text mining, prediction, high-throughput screens or automatic expansion of pathway diagrams; not curated as such by hand
Identifier: A0A0G2KAF5

Text-mined or predicted regulation:
- Jun (Transcription factor Jun) induces transcription of Egf [ExTRI; PMID 10617690, 10973489, 12954631, 14518567, 15075211, 15238218, 15375216, 15772294, 16214953, 18625220, 19937979, 7629150, 8885243]
- Egr1 induces transcription of Egf [ExTRI; PMID 10395376, 18844239, 19913601, 20472833, 22198386, 22433566, 22593802, 24470481]
- A0A8I5ZMQ8 induces transcription of Egf [ExTRI, PAZAR, DoRothEA confidence D; PMID 15659382, 21912613, 22354964]
- A6HJ62 induces transcription of Egf [ExTRI; PMID 12697691, 18996136, 21617857]
- Fos (Protein c-Fos) induces transcription of Egf [ExTRI, PAZAR, DoRothEA confidence D; PMID 21655091, 8609052, 9397987]
- Rela induces transcription of Egf [ExTRI; PMID 15964798, 21912613, 23383347]
- Ets2 induces transcription of Egf [ExTRI; PMID 18059336, 9639404]
- Jund (Transcription factor JunD) induces transcription of Egf [ExTRI; PMID 12193410, 1738590]
- Myc (Myc proto-oncogene protein) induces transcription of Egf [ExTRI; PMID 11509655, 18365874]
- Tbp induces transcription of Egf [ExTRI; PMID 15169879, 9679659]
- A0A8I5ZSJ5 induces transcription of Egf [ExTRI; PMID 17644000]
- A0A8I5ZY95 induces transcription of Egf [ExTRI; PMID 12529244]
- A6HC66 induces transcription of Egf [ExTRI; PMID 16399861]
- A6IFX9 induces transcription of Egf [ExTRI; PMID 9315625]
- A6IPW7 induces transcription of Egf [ExTRI; PMID 16627587]
- A6JMJ5 induces transcription of Egf [ExTRI; PMID 22974583]
- Cebpb (CCAAT/enhancer-binding protein beta) induces transcription of Egf [ExTRI; PMID 20690902]
- Cebpd (CCAAT/enhancer-binding protein delta) induces transcription of Egf [ExTRI; PMID 15901830]
- Cebpe (CCAAT/enhancer-binding protein epsilon) induces transcription of Egf [ExTRI; PMID 19853299]
- Epas1 induces transcription of Egf [ExTRI; PMID 18625704]
- Fosl1 (Fos-related antigen 1) induces transcription of Egf [ExTRI; PMID 21840727]
- Hnf1b (Hepatocyte nuclear factor 1-beta) induces transcription of Egf [ExTRI; PMID 23657850]
- Hnf4a induces transcription of Egf [ExTRI, PAZAR, DoRothEA confidence D; PMID 7588632]
- Htatip2 induces transcription of Egf [ExTRI; PMID 25135222]
- Klf5 induces transcription of Egf [ExTRI; PMID 24126055]
- Ncoa2 induces transcription of Egf [ExTRI; PMID 14662770]
- Nfatc4 (Nuclear factor of activated T-cells, cytoplasmic 4) induces transcription of Egf [ExTRI; PMID 16718377]
- Nfkb1 induces transcription of Egf [ExTRI; PMID 21912613]
- Nr4a1 (Nuclear receptor subfamily 4 group A member 1) induces transcription of Egf [ExTRI; PMID 14612408]
- Nrg1 induces transcription of Egf [ExTRI; PMID 10473632]
- Pax6 (Paired box protein Pax-6) induces transcription of Egf [ExTRI; PMID 15659382]
- Pou1f1 (Pituitary-specific positive transcription factor 1) induces transcription of Egf [ExTRI; PMID 16879162]
- Smad1 induces transcription of Egf [ExTRI; PMID 24631292]
- Tp53 (Cellular tumor antigen p53) induces transcription of Egf [ExTRI; PMID 19853299]
- Wt1 induces transcription of Egf [ExTRI; PMID 17430890]
- Transcription factors without a cited paper, each regulates transcription of Egf: A6IXY6 [ReMap, DoRothEA confidence D]; A6KC47, Foxa1, Gata2, Gata3, Spi1 [PAZAR, DoRothEA confidence D]; Pgr [RegNetwork, TRED, DoRothEA confidence D]